# TUBB2B
Organism: Homo sapiens

Predicted complexes listed under this subunit:
1. CAPS, EML6, TUBB2B [hu.MAP]
2. ARL2, CAPS, TUBB2B [hu.MAP2]
3. EML6, TUBB2B [hu.MAP, hu.MAP3]
4. ARL2, CAPS, EML6, TUBB2B [hu.MAP]